Organism: Oryza minuta

Inferred computationally, by protein orthology, from the curated rice pathway; names of forms and residue numbers follow that pathway's proteins.

Steps (the source gives no order):

Step 1: isopentenyladenosine-5'-monophosphate+H2O->isopentenyladenine+D-ribose-5-phosphate
isopentenyladenosine-5'-monophosphate + H2O => isopentenyladenine + R5P
Compartment: cytosol
Catalyst: Homologues of Putative cytochrome P450 monooxygenase CYP72A5
Where:
  isopentenyladenosine-5'-monophosphate = N(6)-(dimethylallyl)adenosine 5'-monophosphate
  isopentenyladenine = N(6)-dimethylallyladenine
  R5P = D-ribofuranose 5-phosphate(2-)
  Homologues of Putative cytochrome P450 monooxygenase CYP72A5 = any of MiLcomp68903_c0_seq1, MiLcomp139480_c0_seq2, MiLcomp139480_c0_seq1, MiLcomp37183_c0_seq1

Step 2: trans-zeatin riboside monophosphate->trans-zeatin+D-ribose-5-phosphate
trans-zeatin riboside monophosphate => trans-zeatin + R5P
Compartment: cytosol
Catalyst: Homologues of Putative cytochrome P450 monooxygenase CYP72A5
Where:
  trans-zeatin riboside monophosphate = 9-ribosyl-trans-zeatin 5'-monophosphate

Participating genes (4): MiLcomp139480_c0_seq1, MiLcomp139480_c0_seq2, MiLcomp37183_c0_seq1, MiLcomp68903_c0_seq1

Name of the pathway: Trans-zeatin biosynthesis
Plant Reactome R-OMI-1119413; GO: trans-zeatin biosynthetic process (GO:0033466)

Part of: Hormone signaling, transport, and metabolism; Regulation of leaf development